EMBL GEMs Rummeliibacillus stabekisii PP9: Fatty Acid Metabolism
Organism: Rummeliibacillus stabekisii PP9
3 reactions.
The model file names no subsystems; reactions are grouped by the subsystem or pathway that their identifiers have in BiGG, VMH, KEGG or MetaCyc, so a group may be only a fragment of its pathway.

- ATP + 7 CoA + 6 FAD + 6 H2O + 6 NAD+ + Tetradecanoate (n-C14:0) → 7 Acetyl-CoA + AMP + 6 FADH2 + 6 H+ + 6 NADH + Diphosphate in the cytosol. Fatty acid oxidation (tetradecanoate), no gene assigned.
- ATP + 9 CoA + 7 FAD + 8 H2O + 8 NAD+ + Octadecenoate (n-C18:1) → 9 Acetyl-CoA + AMP + 7 FADH2 + 8 H+ + 8 NADH + Diphosphate in the cytosol. FAO10, no gene assigned.
- 3 H+ + Malonyl-CoA + 2 NADPH + Octadecanoate (n-C18:0) → CO2 + CoA + H2O + 2 NADP+ + Arachidic acid in the cytosol. FAS200, no gene assigned.